Histidine biosynthesis in Gloeomargaritales cyanobacterium VI4D9

Genome GCA_022206215.1 (Cyanobacteriota); 9 of 11 orthologous groups present.

- PrsA, Phosphoribosylpyrophosphate synthetase (COG0462; EC 2.7.6.1): LQF76_07280 (WAS06715.1, 318 aa)
- HisG, ATP phosphoribosyltransferase (COG0040; EC 2.4.2.17): LQF76_06720 (WAS06569.1, 227 aa)
- HisI2, Phosphoribosyl-ATP pyrophosphohydrolase (COG0140; EC 3.6.1.31): LQF76_00485 (WAS05401.1, 213 aa)
- HisI1, Phosphoribosyl-AMP cyclohydrolase (COG0139; EC 3.5.4.19): LQF76_00485 (WAS05401.1, 213 aa)
- HisA, Phosphoribosylformimino-5-aminoimidazole carboxamide ribonucleotide (ProFAR) isomerase (COG0106; EC 5.3.1.16): LQF76_08800 (WAS04134.1, 258 aa)
- HisF, Imidazole glycerol-phosphate, synthase subunit (COG0107; EC 4.3.2.10): LQF76_00365 (WAS05378.1, 254 aa)
- HisH, Imidazole glycerol-phosphate synthase, glutamine amidotransferase subunit (COG0118; EC 4.3.2.10): LQF76_01025 (WAS05502.1, 209 aa)
- HisB2, Imidazole glycerol-phosphate dehydratase (COG0131; EC 4.2.1.19): LQF76_10555 (WAS04462.1, 198 aa)
- HisD, Histidinol dehydrogenase (COG0141; EC 1.1.1.23): LQF76_03475 (WAS05967.1, 430 aa)
Not found in this genome: HisB1/GmhB (COG0241), HIS2 (COG1387)
